Organism: Musa acuminata
Source: MapMan bin assignment (PLAZA 5.0)

Genes assigned to this bin (2):
- Ma02_g10330
- Ma03_g33500

MapMan bin: Cell wall organisation > cutin and suberin > cuticular lipid formation > omega-hydroxy fatty acyl dehydrogenase
Identifier: 21.9.1.4
Parent bin: Cell wall organisation > cutin and suberin > cuticular lipid formation
